Organism: Streptomyces chartreusis NRRL 3882. Proteins placed by automatic annotation (unreviewed entries).

Sub-pathway: phenylpyruvate from prephenate
Step 1 of 1: prephenate dehydratase (EC 4.2.1.51). Genes: pheA (SCNRRL3882_4119, A0A2N9BBG1)
  prephenate + H(+) = 3-phenylpyruvate + CO2 + H2O [RHEA:21648]

Pathway: L-phenylalanine biosynthesis (amino-acid biosynthesis) in Streptomyces chartreusis NRRL 3882.
